# Xylene degradation - Microbispora hainanensis
KEGG pathway mhai00622
Organism: Microbispora hainanensis (Prokaryotes > Bacteria > Actinomycetota > Microbispora)
Projected from a reference pathway through KEGG orthologs, so not all of it need apply to this organism.
Class: Metabolism > Xenobiotics biodegradation and metabolism

## Reactions
* 2-Hydroxy-2,4-pentadienoate => 4-Hydroxy-2-oxopentanoate. 2-Hydroxy-2,4-pentadienoate + H2O <=> 4-Hydroxy-2-oxopentanoate (R02601, EC 4.2.1.80). Catalysed by 2-keto-4-pentenoate hydratase: OHB01_10025.
* 4-Hydroxy-2-oxopentanoate => Pyruvate + Acetaldehyde. Acetaldehyde + Pyruvate <=> 4-Hydroxy-2-oxopentanoate (R00750, EC 4.1.3.39). Catalysed by 4-hydroxy 2-oxovalerate aldolase: dmpG (OHB01_10015).
* Acetaldehyde <=> Acetyl-CoA. Acetaldehyde + CoA + NAD+ <=> Acetyl-CoA + NADH + H+ (R00228, EC 1.2.1.10). Catalysed by acetaldehyde dehydrogenase: OHB01_10020.
* 2-Hydroxy-5-methyl-cis,cis-muconic semialdehyde => 2-Hydroxy-5-methyl-cis,cis-muconate. 2-Hydroxy-5-methyl-cis,cis-muconic semialdehyde + NAD+ + H2O <=> 2-Hydroxy-5-methyl-cis,cis-muconate + NADH + H+ (R05353, EC 1.2.1.85). Catalysed by aminomuconate-semialdehyde/2-hydroxymuconate-6-semialdehyde dehydrogenase: OHB01_10110, OHB01_32110.
* 2-Hydroxy-5-methyl-cis,cis-muconate <=> 2-Oxo-5-methyl-cis-muconate (R05389, EC 5.3.2.6). Catalysed by 4-oxalocrotonate tautomerase: OHB01_10125.
* 2-Oxo-5-methyl-cis-muconate => 2-Hydroxy-cis-hex-2,4-dienoate. 2-Oxo-5-methyl-cis-muconate <=> 2-Hydroxy-cis-hex-2,4-dienoate + CO2 (R05374, EC 4.1.1.77). Catalysed by 2-oxo-3-hexenedioate decarboxylase: OHB01_10135.
* 2-Hydroxy-5-methyl-cis,cis-muconic semialdehyde => 2-Hydroxy-cis-hex-2,4-dienoate. 2-Hydroxy-5-methyl-cis,cis-muconic semialdehyde + H2O <=> Formate + 2-Hydroxy-cis-hex-2,4-dienoate (R05865, EC 3.7.1.9). Catalysed by 2-hydroxymuconate-semialdehyde hydrolase: OHB01_26475.
